Pyridoxal 5'-phosphate salvage in Myroides guanonis

Class: Cofactor metabolism. Proteins placed by automatic annotation (unreviewed entries).

Sub-pathway: pyridoxal 5'-phosphate from pyridoxine 5'-phosphate
Step 1 of 1: pyridoxal 5'-phosphate synthase (EC 1.4.3.5). Genes: pdxH (SAMN04487893_107115, A0A1I3RD16)
  pyridoxine 5'-phosphate + O2 = pyridoxal 5'-phosphate + H2O2 [RHEA:15149]
  pyridoxamine 5'-phosphate + O2 + H2O = pyridoxal 5'-phosphate + H2O2 + NH4(+) [RHEA:15817]
